Organism: Paeniglutamicibacter cryotolerans. Proteins placed by automatic annotation (unreviewed entries).

Sub-pathway: 7,8-dihydroneopterin triphosphate from GTP
Step 1 of 1: GTP cyclohydrolase I (EC 3.5.4.16). Genes: folE (E9229_001201, A0A839QGI6)
  GTP + H2O = 7,8-dihydroneopterin 3'-triphosphate + formate + H(+) [RHEA:17473]

Pathway: 7,8-dihydroneopterin triphosphate biosynthesis (cofactor biosynthesis) in Paeniglutamicibacter cryotolerans.
